1-deoxy-D-xylulose 5-phosphate biosynthesis in Pelobacter propionicus DSM 2379

Class: Metabolic intermediate biosynthesis. Proteins placed by automatic annotation (unreviewed entries).

Sub-pathway: 1-deoxy-D-xylulose 5-phosphate from D-glyceraldehyde 3-phosphate and pyruvate
Step 1 of 1: 1-deoxy-D-xylulose-5-phosphate synthase (EC 2.2.1.7). Genes: dxs (Ppro_1191, A1AN93), dxs (Ppro_2403, A1ARN9)
  D-glyceraldehyde 3-phosphate + pyruvate + H(+) = 1-deoxy-D-xylulose 5-phosphate + CO2 [RHEA:12605]
